AGORA2 Neisseria bacilliformis ATCC BAA 1200: Purine synthesis
Organism: Neisseria bacilliformis ATCC BAA 1200
11 reactions and 10 genes.
Reactions are grouped by the subsystem they have in other AGORA2 strains.

- N6-(1,2-Dicarboxyethyl)-AMP ⇌ AMP + Fumarate in the cytoplasm. adenylsuccinate lyase (EC 4.3.2.2), encoded by HMPREF9123_RS02785.
- (S)-2-[5-Amino-1-(5-phospho-D-ribosyl)imidazole-4-carboxamido]succinate ⇌ 5-Amino-1-(5-Phospho-D-ribosyl)imidazole-4-carboxamide + Fumarate in the cytoplasm. adenylosuccinate lyase (EC 4.3.2.2), encoded by HMPREF9123_RS02785.
- 10-Formyltetrahydrofolate + 5-Amino-1-(5-Phospho-D-ribosyl)imidazole-4-carboxamide ⇌ 5-Formamido-1-(5-phospho-D-ribosyl)imidazole-4-carboxamide + 5,6,7,8-Tetrahydrofolate in the cytoplasm. Phosphoribosylaminoimidazolecarboxamide Formyltransferase (EC 2.1.2.3), encoded by HMPREF9123_RS11165 and HMPREF9123_RS11165.
- Water + IMP ⇌ 5-Formamido-1-(5-phospho-D-ribosyl)imidazole-4-carboxamide in the cytoplasm. IMP Cyclohydrolase (EC 2.1.2.3, 3.5.4.10), encoded by HMPREF9123_RS11165 and HMPREF9123_RS11165.
- L-glutamine + Water + 5-Phospho-alpha-D-ribose 1-diphosphate → L-glutamate + Diphosphate + 5-Phospho-beta-D-ribosylamine in the cytoplasm. Glutamine Phosphoribosyldiphosphate Amidotransferase (EC 2.4.2.14), encoded by HMPREF9123_RS04180.
- ATP + Glycine + 5-Phospho-beta-D-ribosylamine → ADP + N1-(5-Phospho-D-ribosyl)glycinamide + proton + hydrogenphosphate in the cytoplasm. phosphoribosylglycinamide synthetase (EC 6.3.4.13), encoded by HMPREF9123_RS00430.
- 10-Formyltetrahydrofolate + N1-(5-Phospho-D-ribosyl)glycinamide → N2-Formyl-N1-(5-phospho-D-ribosyl)glycinamide + proton + 5,6,7,8-Tetrahydrofolate in the cytoplasm. phosphoribosylglycinamide formyltransferase, irreversible (EC 2.1.2.2), encoded by HMPREF9123_RS04150.
- ATP + N2-Formyl-N1-(5-phospho-D-ribosyl)glycinamide + L-glutamine + Water → ADP + 2-(Formamido)-N1-(5-phospho-D-ribosyl)acetamidine + L-glutamate + proton + hydrogenphosphate in the cytoplasm. Phosphoribosylformylglycinamidine Synthase (EC 6.3.5.3), encoded by HMPREF9123_RS05895 and HMPREF9123_RS05895 and unknown gene.
- ATP + 2-(Formamido)-N1-(5-phospho-D-ribosyl)acetamidine → ADP + 5-amino-1-(5-phospho-D-ribosyl)imidazole + 2 proton + hydrogenphosphate in the cytoplasm. phosphoribosylaminoimidazole synthase (EC 6.3.3.1), encoded by HMPREF9123_RS08065.
- 5-amino-1-(5-phospho-D-ribosyl)imidazole + ATP + Bicarbonate → 5-amino-1-(5-phospho-D-ribosyl)imidazole-4-carboxylate + ADP + proton + hydrogenphosphate in the cytoplasm. Phosphoribosylaminoimidazole carboxylase (EC 4.1.1.21), encoded by HMPREF9123_RS09290 and HMPREF9123_RS03570.
- 5-amino-1-(5-phospho-D-ribosyl)imidazole-4-carboxylate + L-aspartate + ATP → (S)-2-[5-Amino-1-(5-phospho-D-ribosyl)imidazole-4-carboxamido]succinate + ADP + proton + hydrogenphosphate in the cytoplasm. phosphoribosylaminoimidazolesuccinocarboxamide synthase (EC 6.3.2.6), encoded by HMPREF9123_RS09165.